GMP biosynthesis via salvage pathway in Acetobacter lovaniensis

Class: Purine metabolism. Proteins placed by automatic annotation (unreviewed entries).

Sub-pathway: GMP from guanine
Step 1 of 1: hypoxanthine phosphoribosyltransferase (EC 2.4.2.8); xanthine phosphoribosyltransferase (EC 2.4.2.22). Genes: gpt (HNR55_001127, A0A841QEA3)
  GMP + diphosphate = guanine + 5-phospho-alpha-D-ribose 1-diphosphate [RHEA:25424]
  IMP + diphosphate = hypoxanthine + 5-phospho-alpha-D-ribose 1-diphosphate [RHEA:17973]
  XMP + diphosphate = xanthine + 5-phospho-alpha-D-ribose 1-diphosphate [RHEA:10800]
